# Protein biosynthesis > ribosome biogenesis > small ribosomal subunit (SSU) > SSU proteome > component RPS17

Organism: Calamus simplicifolius
Source: MapMan bin assignment (PLAZA 5.0)

Genes assigned to this bin (4):
CALSI_Maker00005104, CALSI_Maker00014748, CALSI_Maker00037942, CALSI_Maker00050760

Identifier: 17.1.3.1.19
Parent bin: Protein biosynthesis > ribosome biogenesis > small ribosomal subunit (SSU) > SSU proteome
